# Pentose phosphate pathway - Limosilactobacillus vaginalis
KEGG pathway lva00030
Organism: Limosilactobacillus vaginalis (Prokaryotes > Bacteria > Bacilli > Limosilactobacillus)
The steps and any description are KEGG's general ones. This genome's genes are matched to them by orthology.
Class: Metabolism > Carbohydrate metabolism

[Pentose phosphate pathway, oxidative phase, glucose-6P => ribulose-5P (module M00006, complete in this genome)]
Step 1: beta-D-Glucose 6-phosphate => D-Glucono-1,5-lactone 6-phosphate. beta-D-Glucose 6-phosphate + NADP+ <=> D-Glucono-1,5-lactone 6-phosphate + NADPH + H+ (R02736, EC 1.1.1.363, 1.1.1.49). Catalysed by glucose-6-phosphate 1-dehydrogenase: LV515_08685. Alternatively: beta-D-Glucose 6-phosphate + NAD+ <=> D-Glucono-1,5-lactone 6-phosphate + NADH + H+ (R10907, EC 1.1.1.363). Catalysed by glucose-6-phosphate 1-dehydrogenase: LV515_08685.
Step 2: D-Glucono-1,5-lactone 6-phosphate => 6-Phospho-D-gluconate. D-Glucono-1,5-lactone 6-phosphate + H2O <=> 6-Phospho-D-gluconate (R02035, EC 3.1.1.31). Catalysed by 6-phosphogluconolactonase: LV515_02955.
Step 3: 6-Phospho-D-gluconate => D-Ribulose 5-phosphate. 6-Phospho-D-gluconate + NADP+ <=> D-Ribulose 5-phosphate + CO2 + NADPH + H+ (R01528, EC 1.1.1.44). Catalysed by 6-phosphogluconate dehydrogenase: gnd (LV515_02595), gndA (LV515_08690). Alternatively: 6-Phospho-D-gluconate + NAD+ <=> D-Ribulose 5-phosphate + CO2 + NADH + H+ (R10221, EC 1.1.1.343). Catalysed by 6-phosphogluconate dehydrogenase: gnd, gndA.

[Pentose phosphate pathway (Pentose phosphate cycle) (module M00004, partly present)]
Step 1: beta-D-Glucose 6-phosphate => D-Glucono-1,5-lactone 6-phosphate. Reaction R02736 (LV515_08685), as in step 1 of module M00006. Alternatively: Reaction R10907 (LV515_08685), as in step 1 of module M00006.
Step 2: D-Glucono-1,5-lactone 6-phosphate => 6-Phospho-D-gluconate. Reaction R02035 (LV515_02955), as in step 2 of module M00006.
Step 3: 6-Phospho-D-gluconate => D-Ribulose 5-phosphate. Reaction R01528 (gnd, gndA), as in step 3 of module M00006. Alternatively: Reaction R10221 (gnd, gndA), as in step 3 of module M00006.
Step 4: D-Ribulose 5-phosphate <=> D-Xylulose 5-phosphate (R01529, EC 5.1.3.1). Catalysed by ribulose-phosphate 3-epimerase: LV515_05610.
Step 5: From the product of step 3: D-Ribulose 5-phosphate <=> D-Ribose 5-phosphate. D-Ribose 5-phosphate <=> D-Ribulose 5-phosphate (R01056, EC 5.3.1.6). Catalysed by ribose 5-phosphate isomerase A: rpiA (LV515_01485).
Step 6: D-Ribose 5-phosphate + D-Xylulose 5-phosphate <=> Sedoheptulose 7-phosphate + D-Glyceraldehyde 3-phosphate. Reaction R01641. No gene is listed for this step.
Step 7: Sedoheptulose 7-phosphate + D-Glyceraldehyde 3-phosphate <=> D-Erythrose 4-phosphate + D-Fructose 6-phosphate. Reaction R08575. No gene is listed for this step.
Step 8: D-Erythrose 4-phosphate + D-Xylulose 5-phosphate <=> D-Fructose 6-phosphate + D-Glyceraldehyde 3-phosphate. Reaction R01067. No gene is listed for this step.
Step 9: D-Fructose 6-phosphate <=> alpha-D-Glucose 6-phosphate. alpha-D-Glucose 6-phosphate <=> D-Fructose 6-phosphate (R13199, EC 5.3.1.9). Catalysed by glucose-6-phosphate isomerase: LV515_00855, LV515_02105.
Step 10: alpha-D-Glucose 6-phosphate <=> beta-D-Glucose 6-phosphate (R02739, EC 5.3.1.9). Catalysed by glucose-6-phosphate isomerase: LV515_00855, LV515_02105.

[Further reactions]
  D-Ribose 5-phosphate <=> 5-Phospho-alpha-D-ribose 1-diphosphate. ATP + D-Ribose 5-phosphate <=> AMP + 5-Phospho-alpha-D-ribose 1-diphosphate (R01049, EC 2.7.6.1). Catalysed by ribose-phosphate pyrophosphokinase: LV515_01075, prs (LV515_03110).
  D-Xylulose 5-phosphate => D-Glyceraldehyde 3-phosphate. D-Xylulose 5-phosphate + Orthophosphate <=> Acetyl phosphate + D-Glyceraldehyde 3-phosphate + H2O (R01621, EC 4.1.2.9). Catalysed by xylulose-5-phosphate/fructose-6-phosphate phosphoketolase: LV515_08620.
  alpha-D-Glucose 6-phosphate <=> beta-D-Fructose 6-phosphate (R02740, EC 5.3.1.9). Catalysed by glucose-6-phosphate isomerase: LV515_00855, LV515_02105.
  D-Gluconic acid => 6-Phospho-D-gluconate. ATP + D-Gluconic acid <=> ADP + 6-Phospho-D-gluconate (R01737, EC 2.7.1.12). Catalysed by gluconokinase: LV515_00960.
  D-Ribose <=> D-Ribose 5-phosphate. ATP + D-Ribose <=> ADP + D-Ribose 5-phosphate (R01051, EC 2.7.1.15). Catalysed by ribokinase: rbsK (LV515_09165).
  alpha-D-Ribose 1-phosphate <=> D-Ribose 5-phosphate (R01057, EC 5.4.2.2, 5.4.2.7). Catalysed by phosphoglucomutase: LV515_01885; phosphopentomutase: LV515_00510.
  2-Deoxy-D-ribose 1-phosphate <=> 2-Deoxy-D-ribose 5-phosphate (R02749, EC 5.4.2.7). Catalysed by phosphopentomutase: LV515_00510.
  Deoxyribose <=> 2-Deoxy-D-ribose 5-phosphate. 2-Deoxy-D-ribose 5-phosphate + ADP <=> Deoxyribose + ATP (R02750, EC 2.7.1.15). Catalysed by ribokinase: rbsK.

[Modules complete in this genome]
  PRPP biosynthesis, ribose-5P => PRPP (M00005)
  Pentose phosphate pathway, oxidative phase, glucose-6P => ribulose-5P (M00006)
